# Cell wall organisation > cutin and suberin > cuticular lipid formation > alkane-forming pathway > CER1-CER3 alkane-forming complex > electron supply module

Organism: Cardamine hirsuta
Source: MapMan bin assignment (PLAZA 5.0)

Cell wall organisation > cutin and suberin > cuticular lipid formation > alkane-forming pathway > CER1-CER3 alkane-forming complex > electron supply module > NADH:cytochrome-b5 reductase (CBR) (1):
- CARHR195400

Cell wall organisation > cutin and suberin > cuticular lipid formation > alkane-forming pathway > CER1-CER3 alkane-forming complex > electron supply module > electron shuttle hemoprotein (Cyt-b5) (4):
CARHR025580 CARHR126610 CARHR142000 CARHR182930

Identifier: 21.9.1.7.1.3
Parent bin: Cell wall organisation > cutin and suberin > cuticular lipid formation > alkane-forming pathway > CER1-CER3 alkane-forming complex
Child terms with annotated genes: Cell wall organisation > cutin and suberin > cuticular lipid formation > alkane-forming pathway > CER1-CER3 alkane-forming complex > electron supply module > NADH:cytochrome-b5 reductase (CBR) (1); Cell wall organisation > cutin and suberin > cuticular lipid formation > alkane-forming pathway > CER1-CER3 alkane-forming complex > electron supply module > electron shuttle hemoprotein (Cyt-b5) (4)
